Protein biosynthesis > ribosome biogenesis > rRNA biosynthesis > post-transcriptional rRNA modification
Sequoiadendron giganteum, MapMan bin assignment (PLAZA 5.0)

Identifier: 17.1.1.2
Parent bin: Protein biosynthesis > ribosome biogenesis > rRNA biosynthesis
Child terms with annotated genes: Protein biosynthesis > ribosome biogenesis > rRNA biosynthesis > post-transcriptional rRNA modification > methylation (7); Protein biosynthesis > ribosome biogenesis > rRNA biosynthesis > post-transcriptional rRNA modification > pseudouridylation (7)

Protein biosynthesis > ribosome biogenesis > rRNA biosynthesis > post-transcriptional rRNA modification > methylation (7):
SEGI_25022, SEGI_23021, SEGI_07896, SEGI_01504, SEGI_20363, SEGI_09721, SEGI_23989

Protein biosynthesis > ribosome biogenesis > rRNA biosynthesis > post-transcriptional rRNA modification > pseudouridylation (7):
SEGI_15035, SEGI_15076, SEGI_22907, SEGI_26494, SEGI_32651, SEGI_34651, SEGI_36208
